Lipid metabolism > glycerolipid biosynthesis > triacylglycerol > acyl-CoA:diacylglycerol acyltransferase activities > cytosolic acyl-CoA:diacylglycerol acyltransferase (DGAT3)
Brassica napus, MapMan bin assignment (PLAZA 5.0)

Identifier: 5.2.3.1.3
Parent bin: Lipid metabolism > glycerolipid biosynthesis > triacylglycerol > acyl-CoA:diacylglycerol acyltransferase activities

Genes assigned to this bin (2):
- C08p05240
- A08p04910
